Organism: Homo sapiens
Evidence: text mining, prediction, high-throughput screens or automatic expansion of pathway diagrams; not curated as such by hand

Text-mined or predicted regulation:
- Transcription factors without a cited paper, each regulates transcription of [this gene product]: CEBPA, CTCF, FOXA1, GATA3, HNF4A, SPI1, STAT1, TFAP2C [PAZAR, DoRothEA confidence D]; HHEX, MYBL2, NR2F6 [ReMap, DoRothEA confidence D]

Target: SGCE
Identifier: O43556
Protein name: Epsilon-sarcoglycan